# Phytohormone action > strigolactone > biosynthesis > carotenoid cleavage dioxygenase (CCD7)

Organism: Utricularia gibba
Source: MapMan bin assignment (PLAZA 5.0)

Genes assigned to this bin (1):
- unitig_26.g8876

Identifier: 11.9.1.2
Parent bin: Phytohormone action > strigolactone > biosynthesis
